Glycogen biosynthesis in Streptomyces malaysiense

Class: Glycan biosynthesis. Proteins placed by automatic annotation (unreviewed entries).

Member: maltokinase (EC 2.7.1.175). Genes: VT52_034140 (A0A1J4PQE1), VT52_018540 (A0A1J4PZR9)
  D-maltose + ATP = alpha-maltose 1-phosphate + ADP + H(+) [RHEA:31915]
Other members. Genes: glgB (VT52_034145, A0A1J4PSN5), glgB (VT52_018535, A0A1J4Q2A4)
